IMP biosynthesis via de novo pathway in Saprolegnia parasitica CBS 223.65

Class: Purine metabolism. Proteins placed by automatic annotation (unreviewed entries).

Sub-pathway: 5-amino-1-(5-phospho-D-ribosyl)imidazole from N(2)-formyl-N(1)-(5-phospho-D-ribosyl)glycinamide
Step 1 of 2: phosphoribosylformylglycinamidine synthase (EC 6.3.5.3). Genes: SPRG_13908 (A0A067C2E5)
  N(2)-formyl-N(1)-(5-phospho-beta-D-ribosyl)glycinamide + L-glutamine + ATP + H2O = 2-formamido-N(1)-(5-O-phospho-beta-D-ribosyl)acetamidine + L-glutamate + ADP + phosphate + H(+) [RHEA:17129]

Sub-pathway: 5-amino-1-(5-phospho-D-ribosyl)imidazole-4-carboxylate from 5-amino-1-(5-phospho-D-ribosyl)imidazole (carboxylase route)
Step 1 of 1: phosphoribosylaminoimidazole carboxylase (EC 4.1.1.21). Genes: SPRG_11850 (A0A067BWT8)
  5-amino-1-(5-phospho-D-ribosyl)imidazole-4-carboxylate + H(+) = 5-amino-1-(5-phospho-beta-D-ribosyl)imidazole + CO2 [RHEA:10792]

Sub-pathway: 5-amino-1-(5-phospho-D-ribosyl)imidazole-4-carboxamide from 5-amino-1-(5-phospho-D-ribosyl)imidazole-4-carboxylate
Step 2 of 2: adenylosuccinate lyase (EC 4.3.2.2). Genes: SPRG_00879 (A0A067CWE7)
  (2S)-2-[5-amino-1-(5-phospho-beta-D-ribosyl)imidazole-4-carboxamido]succinate = 5-amino-1-(5-phospho-beta-D-ribosyl)imidazole-4-carboxamide + fumarate [RHEA:23920]
  N(6)-(1,2-dicarboxyethyl)-AMP = fumarate + AMP [RHEA:16853]

Sub-pathway: N(1)-(5-phospho-D-ribosyl)glycinamide from 5-phospho-alpha-D-ribose 1-diphosphate
Step 1 of 2: amidophosphoribosyltransferase (EC 2.4.2.14). Genes: SPRG_07994 (A0A067CBM8)
  5-phospho-beta-D-ribosylamine + L-glutamate + diphosphate = 5-phospho-alpha-D-ribose 1-diphosphate + L-glutamine + H2O [RHEA:14905]

Not placed at a step:
Other members. Genes: SPRG_08595 (A0A067C9T4), SPRG_06445 (A0A067CCV2), SPRG_05193 (A0A067CGX2), SPRG_05696 (A0A067CPM5), SPRG_01443 (A0A067CYD7)
